L-threonine biosynthesis in Faecalicoccus pleomorphus

Class: Amino-acid biosynthesis. Proteins placed by automatic annotation (unreviewed entries).

Sub-pathway: L-threonine from L-aspartate
Step 1 of 5: aspartate kinase (EC 2.7.2.4). Genes: lysC_1 (NCTC11087_00111, A0A380LN24), lysC_2 (NCTC11087_01748, A0A380LNF2)
  L-aspartate + ATP = 4-phospho-L-aspartate + ADP [RHEA:23776]
Step 2 of 5: aspartate-semialdehyde dehydrogenase (EC 1.2.1.11). Genes: asd (NCTC11087_00110, A0A380LJ93)
  L-aspartate 4-semialdehyde + phosphate + NADP(+) = 4-phospho-L-aspartate + NADPH + H(+) [RHEA:24284]
Step 3 of 5: homoserine dehydrogenase (EC 1.1.1.3). Genes: hom (NCTC11087_00112, A0A380LJ43)
  L-homoserine + NADP(+) = L-aspartate 4-semialdehyde + NADPH + H(+) [RHEA:15761]
Step 4 of 5: homoserine kinase (EC 2.7.1.39). Genes: thrB (NCTC11087_00114, A0A380LHC0)
  L-homoserine + ATP = O-phospho-L-homoserine + ADP + H(+) [RHEA:13985]
Step 5 of 5: threonine synthase (EC 4.2.3.1). Genes: thrC (NCTC11087_00113, A0A380LHD3)
  O-phospho-L-homoserine + H2O = L-threonine + phosphate [RHEA:10840]
